One subsystem of EMBL GEMs Hydrogenovibrio marinus DSM 11271, a genome-scale metabolic model of Hydrogenovibrio marinus DSM 11271: 12 reactions and 16 genes.
The model file names no subsystems; reactions are grouped by the subsystem or pathway that their identifiers have in BiGG, VMH, KEGG or MetaCyc, so a group may be only a fragment of its pathway.

1. Alanyl aminopeptidase (cys-gly), EC 3.4.13.18
   Cys-Gly + H2O → L-Cysteine + Glycine  (cytosol)
   Genes: WP_029907583.1 or WP_029909813.1

2. Cysteine synthase  Thiosulfate, EC 2.5.1.47, 2.5.1.49, 4.2.99.8
   O-Acetyl-L-serine + Reduced thioredoxin + Thiosulfate ⇌ Acetate + L-Cysteine + H+ + Sulfite + Oxidized thioredoxin  (cytosol)

3. Sulfite reductase  NADPH2, EC 1.8.1.2
   5 H+ + 3 NADPH + Sulfite → 3 H2O + Hydrogen sulfide + 3 NADP+  (cytosol)
   Genes: WP_029912443.1 or (WP_029908195.1 and WP_051622908.1)

4. Cysteine synthase, EC 2.5.1.65
   O-Acetyl-L-serine + Hydrogen sulfide → Acetate + L-Cysteine + H+  (cytosol)
   Genes: WP_029909155.1

5. Sulfate adenyltransferase, EC 2.7.7.4
   ATP + GTP + H2O + Sulfate → Adenosine 5'-phosphosulfate + GDP + Phosphate + Diphosphate  (cytosol)
   Genes: WP_029910557.1 or (WP_029908197.1 and WP_029908199.1)

6. Adenylyl-sulfate kinase, EC 2.7.1.25
   Adenosine 5'-phosphosulfate + ATP → ADP + H+ + 3'-Phosphoadenylyl sulfate  (cytosol)
   Genes: WP_029908662.1

7. Phosphoadenylyl-sulfate reductase (thioredoxin), EC 1.8.4.8
   3'-Phosphoadenylyl sulfate + Reduced thioredoxin → 2 H+ + Adenosine 3',5'-bisphosphate + Sulfite + Oxidized thioredoxin  (cytosol)
   Genes: WP_029911179.1 or WP_029912983.1

8. 3',5'-bisphosphate nucleotidase, EC 3.1.3.7
   H2O + Adenosine 3',5'-bisphosphate → AMP + Phosphate  (cytosol)

9. Phosphoadenylyl-sulfate reductase (glutaredoxin), EC 1.8.4.8
   Glutaredoxin (reduced) + 3'-Phosphoadenylyl sulfate → Glutaredoxin (oxidized) + 2 H+ + Adenosine 3',5'-bisphosphate + Sulfite  (cytosol)
   Genes: WP_029908050.1 or WP_029912234.1

10. Serine O-acetyltransferase, EC 2.3.1.30
   Acetyl-CoA + L-Serine ⇌ O-Acetyl-L-serine + CoA  (cytosol)
   Genes: WP_029908092.1

11. O-acetyl-L-serine sulfhydrylase, EC 2.5.1.47
   O-Acetyl-L-serine + Thiosulfate → Acetate + S-Sulfo-L-cysteine  (cytosol)
   Genes: WP_029909155.1 or WP_029909482.1

12. S-sulfo-L-cysteine sulfite lyase
   2 Reduced glutathione + S-Sulfo-L-cysteine → L-Cysteine + Oxidized glutathione + H+ + Sulfite  (cytosol)

Genes: WP_029908662.1, WP_029907583.1, WP_029909813.1, WP_029909155.1, WP_029911179.1, WP_029912983.1, WP_029908050.1, WP_029912234.1, WP_029910557.1, WP_029908197.1, WP_029908199.1, WP_029908092.1, WP_029909482.1, WP_029912443.1, WP_029908195.1, WP_051622908.1

Subsystem: Cysteine Metabolism